Peptidoglycan biosynthesis in Psychrobacter frigidicola

Class: Cell wall biogenesis. Proteins placed by automatic annotation (unreviewed entries).

Member: D-alanine--D-alanine ligase (EC 6.3.2.4). Genes: ddl (ES754_09960, A0A5C6ZZZ3)
  2 D-alanine + ATP = D-alanyl-D-alanine + ADP + phosphate + H(+) [RHEA:11224]
Member: UDP-N-acetylmuramate dehydrogenase (EC 1.3.1.98). Genes: murB (ES754_03295, A0A5C7A7R1)
  UDP-N-acetyl-alpha-D-muramate + NADP(+) = UDP-N-acetyl-3-O-(1-carboxyvinyl)-alpha-D-glucosamine + NADPH + H(+) [RHEA:12248]
Member: glutamate racemase (EC 5.1.1.3). Genes: murI (ES754_11965, A0A5C7A5L6)
  L-glutamate = D-glutamate [RHEA:12813]
Member: UDP-N-acetylmuramoyl-L-alanine--D-glutamate ligase (EC 6.3.2.9). Genes: murD (ES754_11210, A0A5C6ZYU2)
  UDP-N-acetyl-alpha-D-muramoyl-L-alanine + D-glutamate + ATP = UDP-N-acetyl-alpha-D-muramoyl-L-alanyl-D-glutamate + ADP + phosphate + H(+) [RHEA:16429]
Member: UDP-N-acetylglucosamine 1-carboxyvinyltransferase (EC 2.5.1.7). Genes: murA (ES754_11715, A0A5C7A2M9)
  phosphoenolpyruvate + UDP-N-acetyl-alpha-D-glucosamine = UDP-N-acetyl-3-O-(1-carboxyvinyl)-alpha-D-glucosamine + phosphate [RHEA:18681]
Member: UDP-N-acetylmuramate--L-alanine ligase (EC 6.3.2.8). Genes: murC (ES754_09955, A0A5C7A019)
  UDP-N-acetyl-alpha-D-muramate + L-alanine + ATP = UDP-N-acetyl-alpha-D-muramoyl-L-alanine + ADP + phosphate + H(+) [RHEA:23372]
Member: UDP-N-acetylmuramoyl-L-alanyl-D-glutamate--2,6-diaminopimelate ligase (EC 6.3.2.13). Genes: murE (ES754_11430, A0A5C6ZYX3)
  UDP-N-acetyl-alpha-D-muramoyl-L-alanyl-D-glutamate + meso-2,6-diaminopimelate + ATP = UDP-N-acetyl-alpha-D-muramoyl-L-alanyl-gamma-D-glutamyl-meso-2,6-diaminopimelate + ADP + phosphate + H(+) [RHEA:23676]
Member: peptidoglycan glycosyltransferase (EC 2.4.99.28). Genes: ES754_09240 (A0A5C7A1I2), rodA (ES754_03385, A0A5C7A3L9), mrcB (ES754_04460, A0A5C7A6Q8), mtgA (ES754_05625, A0A5C7A9P3)
  [GlcNAc-(1->4)-Mur2Ac(oyl-L-Ala-gamma-D-Glu-L-Lys-D-Ala-D-Ala)](n)-di-trans,octa-cis-undecaprenyl diphosphate + beta-D-GlcNAc-(1->4)-Mur2Ac(oyl-L-Ala-gamma-D-Glu-L-Lys-D-Ala-D-Ala)-di-trans,octa-cis-undecaprenyl diphosphate = [GlcNAc-(1->4)-Mur2Ac(oyl-L-Ala-gamma-D-Glu-L-Lys-D-Ala-D-Ala)](n+1)-di-trans,octa-cis-undecaprenyl diphosphate + di-trans,octa-cis-undecaprenyl diphosphate + H(+) [RHEA:23708]
Member: UDP-N-acetylmuramoyl-tripeptide--D-alanyl-D-alanine ligase (EC 6.3.2.10). Genes: murF (ES754_11425, A0A5C7A1B3)
  D-alanyl-D-alanine + UDP-N-acetyl-alpha-D-muramoyl-L-alanyl-gamma-D-glutamyl-meso-2,6-diaminopimelate + ATP = UDP-N-acetyl-alpha-D-muramoyl-L-alanyl-gamma-D-glutamyl-meso-2,6-diaminopimeloyl-D-alanyl-D-alanine + ADP + phosphate + H(+) [RHEA:28374]
Member: phospho-N-acetylmuramoyl-pentapeptide-transferase (EC 2.7.8.13). Genes: mraY (ES754_11420, A0A5C6ZZ41)
  UDP-N-acetyl-alpha-D-muramoyl-L-alanyl-gamma-D-glutamyl-meso-2,6-diaminopimeloyl-D-alanyl-D-alanine + di-trans,octa-cis-undecaprenyl phosphate = di-trans,octa-cis-undecaprenyl diphospho-N-acetyl-alpha-D-muramoyl-L-alanyl-D-glutamyl-meso-2,6-diaminopimeloyl-D-alanyl-D-alanine + UMP [RHEA:28386]
Member: undecaprenyldiphospho-muramoylpentapeptide beta-N-acetylglucosaminyltransferase (EC 2.4.1.227). Genes: murG (ES754_09950, A0A5C6ZZF1)
  di-trans,octa-cis-undecaprenyl diphospho-N-acetyl-alpha-D-muramoyl-L-alanyl-D-glutamyl-meso-2,6-diaminopimeloyl-D-alanyl-D-alanine + UDP-N-acetyl-alpha-D-glucosamine = di-trans,octa-cis-undecaprenyl diphospho-[N-acetyl-alpha-D-glucosaminyl-(1->4)]-N-acetyl-alpha-D-muramoyl-L-alanyl-D-glutamyl-meso-2,6-diaminopimeloyl-D-alanyl-D-alanine + UDP + H(+) [RHEA:31227]
Other members. Genes: murJ (ES754_09910, A0A5C7A190), ES754_05505 (A0A5C7A9M1), mrdA (ES754_00480, A0A5C7A9R9), ES754_01025 (A0A5C7A9Z2), ES754_04405 (A0A5C7ABF2)
